Organism: Pantoea vagans. Proteins placed by automatic annotation (unreviewed entries).

Sub-pathway: 7,8-dihydroneopterin triphosphate from GTP
Step 1 of 1: GTP cyclohydrolase I (EC 3.5.4.16). Genes: folE (LK04_05820, A0A0U3UPV5)
  GTP + H2O = 7,8-dihydroneopterin 3'-triphosphate + formate + H(+) [RHEA:17473]

Pathway: 7,8-dihydroneopterin triphosphate biosynthesis (cofactor biosynthesis) in Pantoea vagans.
